Organism: Mus musculus (translated from human by orthology)
Modification: phosphorylation

Substrates and sites (the sources may list a subunit or partner of the modifying enzyme):
- Aco2: Tyr71 [PhosphoSite]; Tyr544 [PhosphoSite]; Tyr665 [PhosphoSite, SIGNOR; PMID 17997986]
- Alox5: Tyr43 [PhosphoSite]; Tyr54 [PhosphoSite]; Tyr446 [PhosphoSite]
- Csnk2a1: Ser2 [KEA; PMID 18691976]; Ser194 [KEA; PMID 18691976]; Tyr255 [KEA, PhosphoSite, phosphoELM; PMID 12628006]
- [this protein]: Tyr400 [HPRD, KEA, PhosphoSite, SIGNOR, phosphoELM; PMID 7515063, 8612628]; Tyr511 [KEA, PhosphoSite; PMID 7515063]
- Glo1: Tyr136 [SIGNOR; PMID 34838714]
- Hcls1: Tyr222 [HPRD, KEA, PhosphoSite, RLIMS-P, SIGNOR, dbPTM, phosphoELM; PMID 10066823, 8611520]; Tyr405 [HPRD, KEA, PhosphoNetworks, PhosphoSite, phosphoELM; PMID 8578591, 9104825, 9183008, 96108162]
- Kcnd3: Tyr108 [SIGNOR; PMID 22198508]
- Nfe2l2: Tyr568 [PhosphoSite, REACH; PMID 26998193]
- Ptk2: Tyr397 [NCI-PID, PhosphoSite, REACH; PMID 10753828, 11369622, 12590707, 15561106, 15728464]; Tyr428 [NCI-PID, PhosphoSite, REACH; PMID 10753828, 11369622, 12590707, 15561106, 15728464]; Tyr576 [PhosphoSite, REACH; PMID 15561106]; Tyr607 [PhosphoSite, REACH; PMID 15561106]; Tyr925 [PhosphoSite, SIGNOR; PMID 12387730]; Tyr956 [PhosphoSite, SIGNOR; PMID 12387730]
- Sdha: Tyr543 [PhosphoSite, REACH, SIGNOR, Sparser; PMID 17997986, 19644226, 22823520]; Tyr604 [PhosphoSite, REACH, SIGNOR, Sparser; PMID 17997986, 19644226, 22823520]
- Snca: Tyr125 [HPRD, NCI-PID, PhosphoSite, phosphoELM; PMID 11162638, 11744621, 12096713, 11078745]
- Src: Tyr529 [HPRD, KEA, PhosphoSite, SIGNOR, phosphoELM; PMID 12387813, 12468645, 3103926, 7678701, 9208935]; Tyr535 [HPRD, KEA, PhosphoSite, SIGNOR, phosphoELM; PMID 12387813, 12468645, 3103926, 7678701, 9208935]
- Tbk1: Tyr354 [PhosphoSite, SIGNOR; PMID 28618271]; Tyr394 [PhosphoSite, SIGNOR; PMID 28618271]

Enzyme: Fgr
Protein name: Tyrosine-protein kinase Fgr